EMBL GEMs Beijerinckia indica subsp indica ATCC 9039: genome-scale metabolic model of Beijerinckia indica subsp indica ATCC 9039
Built automatically with CarveMe from the RefSeq genome (Machado et al. 2018, PMID 30192979).

The model has 1599 reactions, 1157 metabolites and 753 genes. Metabolites by compartment: cytosol 817, periplasm 184, extracellular space 156.
The model file names no subsystems; reactions are grouped by the subsystem or pathway that their identifiers have in BiGG, VMH, KEGG or MetaCyc, so a group may be only a fragment of its pathway.

Subsystems (reactions, genes):
- Exchange and demand reactions: 157, 0
- Transport, Inner Membrane: 138, 70
- Cofactor and Prosthetic Group Biosynthesis: 138, 109
- Cell Envelope Biosynthesis: 128, 47
- Glycerophospholipid metabolism: 110, 18
- Transport, Outer Membrane Porin: 77, 4
- Nucleotide Salvage Pathway: 68, 46
- Alternate Carbon Metabolism: 64, 65
- Transport: 64, 59
- Membrane Lipid Metabolism: 54, 25
- Inorganic Ion Transport and Metabolism: 44, 37
- Arginine and proline metabolism: 36, 31
- Transport, extracellular: 30, 16
- Transport, Outer Membrane: 22, 6
- Oxidative Phosphorylation: 22, 26
- Purine and Pyrimidine Biosynthesis: 20, 21
- Tyrosine, Tryptophan, and Phenylalanine Metabolism: 20, 27
- Valine, leucine, and isoleucine metabolism: 18, 18
- Murein Recycling: 15, 15
- Methionine Metabolism: 15, 12
- Reactions with no subsystem: 15, 11
- PHAs Metabolism: 14, 2
- Pentose phosphate pathway: 14, 17
- Threonine and Lysine Metabolism: 13, 14
- Membrane Metabolism: 12, 2
- Folate Metabolism: 12, 8
- Pyruvate metabolism: 11, 13
- Glycolysis / Gluconeogenesis: 11, 17
- Histidine metabolism: 10, 11
- Murein Biosynthesis: 10, 9
- Citric Acid Cycle: 9, 10
- Cysteine Metabolism: 9, 21
- Glycine and Serine Metabolism: 9, 11
- Amino acids and related molecules: 8, 7
- Nitrogen metabolism: 8, 5
- Aromatic Compound degradation: 7, 2
- Lysine metabolism: 7, 6
- Phosphate and sulfur: 7, 1
- Aromatic Compounds Degradation, B Ketoadipate pathway: 6, 3
- Lipids: 6, 4
- Butanoate metabolism: 6, 7
- Fatty acid activation: 6, 2
- 4 hydroxyphenylacetate catabolism: 5, 2
- Carbohydrates and related molecules: 5, 2
- Methylglyoxal Metabolism: 5, 6
- Glutamate metabolism: 5, 5
- Vitamins and Cofactor Biosynthesis: 5, 3
- Anaplerotic Reactions: 5, 8
- Alanine and Aspartate Metabolism: 4, 5
- Energy Metabolism: 4, 6
- Valine, leucine and isoleucine degradation: 4, 4
- Fatty Acid Metabolism: 4, 1
- Central Metabolism: 4, 6
- NAD Metabolism: 4, 3
- Glycolysis: 3, 4
- Tyrosine metabolism: 3, 1
- Fatty Acid Degradation: 3, 4
- Riboflavin metabolism: 3, 4
- Nucleotide Metabolism: 3, 3
- Glycerolipid metabolism: 3, 4
- Sulfur metabolism: 3, 2
- Folate biosynthesis: 3, 3
- Polyprenyl Metabolism: 3, 2
- Membrane bioenergetics: 3, 2
- Galactose metabolism: 3, 0
- Glycine, serine, alanine, and threonine metabolism: 3, 3
- Pyrimidine metabolism: 3, 2
- 1 2 Propanediol Catabolism: 2, 1
- Propanoate metabolism: 2, 2
- Nucleotides: 2, 3
- TCA cycle: 2, 3
- Amino Acid Metabolism: 2, 2
- Redox Metabolism: 2, 3
- Glyoxylate and dicarboxylate metabolism: 2, 4
- Glyoxylate Metabolism: 2, 1
- Fructose and mannose metabolism: 2, 3
- Biomass and maintenance functions: 2, 2
- Gluconeogenesis: 2, 1
- Respiration: 2, 2
- Nucleotides and nucleic acids: 2, 4
- Xylan Metabolism: 2, 1
- Ubiquinone and other terpenoid-quinone biosynthesis: 1, 0
- Benzoate degradation: 1, 2
- Urea cycle and metabolism of amino groups: 1, 1
- Coenzymes and prosthetic groups: 1, 1
- Purine metabolism (De novo): 1, 2
- Stickland Reaction: 1, 1
- Ubiquinone Biosynthesis: 1, 1
- Urea cycle/amino group metabolism: 1, 1
- Glycine, serine and threonine metabolism: 1, 0
- Other Amino Acid Metabolism: 1, 1
- Alternate Carbon and Nitrogen source, Amines and Polyamines Metabolism: 1, 1
- Purine metabolism: 1, 0
- Methane metabolism: 1, 4
- Photosynthesis: 1, 0
- Putative Transporters: 1, 1
- Calvin cycle/Pentose phosphate pathway: 1, 1
- Glutathione metabolism: 1, 1
- Inositol Metabolism: 1, 2
- Starch and sucrose metabolism: 1, 0
- Other: 1, 0
- Photorespiration/Glyoxylate Degredation: 1, 1
- Vitamin B6 metabolism: 1, 1
- Pyridoxine Metabolism: 1, 1
- Secondary transporters: 1, 0
- Alanine, aspartate and glutamate metabolism: 1, 1
- Oxidoreduction of electron transfer metabolites: 1, 1
- Cofactor and Prosthetic Group Metabolism: 1, 4
- Tryptophan metabolism: 1, 2

Biomass reaction Biomass reaction: 0.000215957 10-Formyltetrahydrofolate + 0.497466 L-Alanine + 0.000215957 S-Adenosyl-L-methionine + 0.286451 L-Arginine + 0.233442 L-Asparagine + 0.233442 L-Aspartate + 52.4155 ATP + 0.00504062 Calcium + 0.00504062 Chloride + 0.000557809 Coenzyme A + 9.68419e-05 Co2+ + 0.129292 CTP + 0.000686609 Cu2+ + 0.0886878 L-Cysteine + 0.0253397 DATP + 0.0261638 DCTP + 0.0261638 DGTP + 0.0253397 DTTP + 0.000215957 Flavin adenine dinucleotide oxidized + 0.00650293 Fe2+ + 0.00756142 Fe3+ + 0.254849 L-Glutamine + 0.254849 L-Glutamate + 0.59329 Glycine + 0.208303 GTP + 47.0666 H2O + 0.0917461 L-Histidine + 0.281354 L-Isoleucine + 0.189029 Potassium + 0.436303 L-Leucine + 0.332324 L-Lysine + 0.148832 L-Methionine + 0.00840103 Magnesium + 0.000215957 5,10-Methylenetetrahydrofolate + 0.000669178 Mn2+ + 9.68419e-05 Menaquinol 8 + 0.00177318 Nicotinamide adenine dinucleotide + 0.000432883 Nicotinamide adenine dinucleotide phosphate + 0.179414 L-Phenylalanine + 0.214074 L-Proline + 0.000215957 Pyridoxal 5'-phosphate + 0.000215957 Riboflavin + 0.208977 L-Serine + 0.004201 Sulfate + 0.000215957 5,6,7,8-Tetrahydrofolate + 0.000215957 Thiamine diphosphate + 0.245675 L-Threonine + 0.0550478 L-Tryptophan + 0.133541 L-Tyrosine + 0.0968419 Undecaprenyl-diphospho-N-acetylmuramoyl-(N-acetylglucosamine)-L-ala-D-glu-meso-2,6-diaminopimeloyl-D-ala-D-ala + 0.139553 UTP + 0.409798 L-Valine + 0.000330231 Zinc => 52.2462 ADP + 52.2462 H+ + 52.242 Phosphate + 0.749462 Diphosphate